Other glycan degradation - Pichia kudriavzevii
KEGG pathway pkz00511
Organism: Pichia kudriavzevii (Eukaryotes > Fungi > Ascomycetes > Pichiomycetes)
Derived from the reference map by orthology, which does not show that the pathway is active here.
Class: Metabolism > Glycan biosynthesis and metabolism

Genes:
- C5L36_0A09350: uncharacterized protein [K01191; EC 3.2.1.24]
